Organism: Qipengyuania oceanensis. Proteins placed by automatic annotation (unreviewed entries).

Sub-pathway: L-alanine and anthranilate from L-kynurenine
Step 1 of 1: kynureninase (EC 3.7.1.3). Genes: kynU (GRI48_09485, A0A844YH51)
  L-kynurenine + H2O = anthranilate + L-alanine + H(+) [RHEA:16813]
  3-hydroxy-L-kynurenine + H2O = 3-hydroxyanthranilate + L-alanine + H(+) [RHEA:25143]

Pathway: L-kynurenine degradation (amino-acid degradation) in Qipengyuania oceanensis.
